Cyp3a9
Organism: Rattus norvegicus (translated from human by orthology)
Evidence: text mining, prediction, high-throughput screens or automatic expansion of pathway diagrams; not curated as such by hand
Identifier: A0A9K3Y7I1

Text-mined or predicted regulation:
A0A8I6GFD2 acts on Cyp3a9 [RLIMS-P; PMID 19095658]
A0A8I6APA0 induces transcription of Cyp3a9 [ExTRI; PMID 16455805, 17429319, 18299335, 19077665, 23179081]
Esr1 induces transcription of Cyp3a9 [ExTRI; PMID 15358113, 15499176, 18299335]
Ncor1 induces transcription of Cyp3a9 [ExTRI; PMID 12072427, 19934400]
Nr0b2 (Nuclear receptor subfamily 0 group B member 2) induces transcription of Cyp3a9 [ExTRI; PMID 16455805, 22982774]
Bhlhe40 induces transcription of Cyp3a9 [ExTRI; PMID 22728071]
Foxa1 regulates transcription of Cyp3a9 [PAZAR, DoRothEA confidence D; PMID 15100175]
Hr induces transcription of Cyp3a9 [ExTRI; PMID 23845848]
Ncoa2 induces transcription of Cyp3a9 [ExTRI; PMID 18299335]
Nr2f1 induces transcription of Cyp3a9 [ExTRI; PMID 9917326]
Nr2f2 (COUP transcription factor 2) induces transcription of Cyp3a9 [ExTRI; PMID 15523048]
Onecut1 induces transcription of Cyp3a9 [ExTRI; PMID 23291635]
Thra (Thyroid hormone receptor alpha) induces transcription of Cyp3a9 [ExTRI; PMID 12130689]
Tp53 (Cellular tumor antigen p53) induces transcription of Cyp3a9 [ExTRI, PAZAR, DoRothEA confidence D; PMID 23536728]
Transcription factors without a cited paper, each regulates transcription of Cyp3a9: A0A8I5ZMQ8, Fos, Gata3, Tfap2c [PAZAR, DoRothEA confidence D]; Tfap2a [RegNetwork, TRED, DoRothEA confidence D]